MapMan bin: Protein translocation > mitochondrion > inner mitochondrion membrane presequence-dependent insertion system
Species: Trifolium pratense
Database: MapMan bin assignment (PLAZA 5.0)
Identifier: 23.2.5
Parent bin: Protein translocation > mitochondrion
Child terms with annotated genes: Protein translocation > mitochondrion > inner mitochondrion membrane presequence-dependent insertion system > membrane insertase (Oxa1) (3)

Protein translocation > mitochondrion > inner mitochondrion membrane presequence-dependent insertion system > membrane insertase (Oxa1) (3):
TPR.G38405, TPR.G11293, TPR.G12131
